A KEGG organism pathway
Organism: Bacillus haimaensis (Prokaryotes > Bacteria > Bacilli > Bacillus)
Projected from a reference pathway through KEGG orthologs, so not all of it need apply to this organism.
Only part of this genome's gene assignments is listed here.

[Reaction sequence 1 (genes listed for only part of it)]
Step 1: D-Glucose 1-phosphate => UDP-glucose. Reaction R00289.
Step 2: UDP-glucose => Amylose. Reaction R00292.
Step 3: From the substrate of step 1: D-Glucose 1-phosphate => ADP-glucose. ATP + D-Glucose 1-phosphate <=> Diphosphate + ADP-glucose (R00948, EC 2.7.7.27). Catalysed by glucose-1-phosphate adenylyltransferase: ABN702_02160, ABN702_02165.
Step 4: ADP-glucose => Amylose. ADP-glucose + Amylose <=> ADP + Amylose (R02421, EC 2.4.1.21). Catalysed by starch synthase: glgA (ABN702_02170).
Step 5: Amylose <=> Starch (R02110, EC 2.4.1.18). Catalysed by 1,4-alpha-glucan branching enzyme: glgB (ABN702_02155).

[Further reactions]
  Starch => D-Glucose 1-phosphate. Starch + Orthophosphate <=> Amylose + D-Glucose 1-phosphate (R02111, EC 2.4.1.1). Catalysed by pullulanase: pulA (ABN702_02605).
  D-Glucose 1-phosphate => CDP-glucose. CTP + D-Glucose 1-phosphate <=> Diphosphate + CDP-glucose (R00956, EC 2.7.7.33). Catalysed by glucose-1-phosphate cytidylyltransferase: rfbF (ABN702_12630).
  alpha,alpha-Trehalose => alpha,alpha'-Trehalose 6-phosphate. alpha,alpha-Trehalose + Protein N(pi)-phospho-L-histidine <=> alpha,alpha'-Trehalose 6-phosphate + Protein histidine (R02780, EC 2.7.1.201). Catalysed by trehalose PTS system EIIBC or EIIBCA component: treP (ABN702_11260).
  6-Phospho-beta-D-glucosyl-(1,4)-D-glucose => D-Glucose 6-phosphate + D-Glucose. 6-Phospho-beta-D-glucosyl-(1,4)-D-glucose + H2O <=> D-Glucose + D-Glucose 6-phosphate (R00839, EC 3.2.1.86). Catalysed by 6-phospho-beta-glucosidase: ABN702_22055.
  D-Fructose => D-Fructose 6-phosphate. ATP + D-Fructose <=> ADP + D-Fructose 6-phosphate (R00760, EC 2.7.1.4). Catalysed by fructokinase: ABN702_03305.

The pathway described above: Starch and sucrose metabolism - Bacillus haimaensis
KEGG pathway bham00500
Class: Metabolism > Carbohydrate metabolism

[Modules complete in this genome]
  Glycogen biosynthesis, glucose-1P => glycogen/starch (M00854)
